# Salmonella enterica subsp. enterica serovar Typhimurium CVM 24362

Carbohydrate-active enzymes of this genome, by CAZy family (locus or protein name [GenBank protein]).
Taxonomy ID: 90371
Lineage: cellular organisms; Bacteria; Pseudomonadati; Pseudomonadota; Gammaproteobacteria; Enterobacterales; Enterobacteriaceae; Salmonella; Salmonella enterica; Salmonella enterica subsp. enterica
Glycoside Hydrolases (GH) in 56 proteins; GlycosylTransferases (GT) in 49 proteins; Carbohydrate Esterases (CE) in 3 proteins; Carbohydrate-Binding Modules (CBM) in 12 proteins

GH1
  HFS07_02535 [QQI45067.1]
  HFS07_06220 (BglA) [QQI45762.1]
GH3
  HFS07_10180 (BglX) [QQI46483.1]
  HFS07_15725 (NagZ) [QQI47491.1]
GH4
  HFS07_23440 (MelA) [QQI48889.1]
  HFS07_15190 [QQI47395.1]
GH8
  HFS07_03365 (BcsZ) [QQI45222.1]
GH13
  HFS07_11535 (AmyA) [QQI46726.1]
  HFS07_13945 (TreY) [QQI47164.1]
  HFS07_03110 [QQI45174.1]
  HFS07_22670 (TreC) [QQI48742.1]
GH18+CBM5
  HFS07_21840 [QQI48594.1]
GH19
  HFS07_11190 [QQI46663.1]
  HFS07_12320 (fragment) [QQI46864.1]
GH19+CBM73
  HFS07_20755 [QQI48388.1]
GH23
  HFS07_08145 (MltF) [QQI46110.1]
  HFS07_23840 [QQI48964.1]
  HFS07_05905 (MltC) [QQI45701.1]
  HFS07_12695 (EmtA) [QQI46933.1]
  HFS07_07105 (IagB) [QQI45929.1]
  HFS07_22020 (SltY) [QQI48629.1]
  HFS07_12240 [QQI46850.1]
GH23+CBM50+CBM50
  HFS07_20620 (MltD) [QQI48367.1]
GH24
  HFS07_03425 (fragment) [QQI45233.1]
  HFS07_20085 [QQI49416.1]
  HFS07_16655 [QQI47657.1]
  HFS07_00520 (fragment) [QQI44682.1]
  HFS07_12145 [QQI46835.1]
GH30
  HFS07_22795 (SrfJ) [QQI48767.1]
GH31
  HFS07_21720 [QQI48572.1]
  HFS07_24845 [QQI49146.1]
  HFS07_02685 (YicI) [QQI45092.1]
GH33
  HFS07_15520 [QQI47453.1]
GH37
  HFS07_12710 [QQI49349.1]
  HFS07_03435 (TreF) [QQI45235.1]
GH43
  HFS07_21180 [QQI48470.1]
GH73
  HFS07_15860 (FlgJ) [QQI47517.1]
  HFS07_03115 [QQI45175.1]
GH77
  HFS07_03880 (MalQ) [QQI45319.1]
GH90
  HFS07_19980 [QQI48255.1]
GH102
  HFS07_06535 (MltA) [QQI45820.1]
GH103
  HFS07_07335 (MltB) [QQI45974.1]
GH105
  HFS07_11795 [QQI46773.1]
GH108
  HFS07_21850 [QQI48596.1]
GH127
  HFS07_03035 [QQI45159.1]
GH186
  HFS07_16020 (MdoG) [QQI47548.1]
  HFS07_13625 [QQI47105.1]
GHnc
  HFS07_00125 [QQI44611.1]
  HFS07_01635 [QQI44942.1]
  HFS07_02400 [QQI45042.1]
  HFS07_15775 (YceG) [QQI47501.1]
GT1
  HFS07_07625 (IroB) [QQI46024.1]
GT2
  HFS07_02895 [QQI45131.1]
  HFS07_10580 (RfbV) [QQI46560.1]
  HFS07_19970 [QQI48253.1]
  HFS07_10440 (WcaA) [QQI46533.1]
  HFS07_16015 (MdoH) [QQI47547.1]
  HFS07_18850 [QQI48048.1]
  HFS07_09515 (ArnC) [QQI46361.1]
  HFS07_10590 (RfbN) [QQI46562.1]
  HFS07_10460 (WcaE) [QQI46537.1]
  HFS07_18010 [QQI47899.1]
  HFS07_03355 (BcsA) [QQI45220.1]
  HFS07_23910 [QQI48977.1]
  HFS07_18030 [QQI47903.1]
GT4
  HFS07_10450 (WcaC) [QQI46535.1]
  HFS07_10585 [QQI46561.1]
  HFS07_18025 [QQI47902.1]
  HFS07_02820 [QQI45117.1]
  HFS07_10515 (WcaL) [QQI46548.1]
  HFS07_10485 (WcaI) [QQI46542.1]
  HFS07_02835 (WaaB) [QQI45119.1]
  HFS07_02860 [QQI45124.1]
  HFS07_12305 [QQI46863.1]
GT5
  HFS07_03775 (GlgA) [QQI45299.1]
GT8
  HFS07_02845 (RfaJ) [QQI45121.1]
  HFS07_02840 (WaaO) [QQI45120.1]
GT9
  HFS07_02870 (RfaC) [QQI45126.1]
  HFS07_02815 (RfaQ) [QQI45116.1]
  HFS07_02875 (RfaF) [QQI45127.1]
GT19
  HFS07_20775 (LpxB) [QQI48392.1]
GT20
  HFS07_11710 (OtsA) [QQI46757.1]
GT26
  HFS07_25285 (RffM) [QQI49219.1]
GT28
  HFS07_21285 (MurG) [QQI48490.1]
GT30
  HFS07_02810 (WaaA) [QQI45115.1]
GT35
  HFS07_03780 (GlgP) [QQI45300.1]
  HFS07_03875 (MalP) [QQI45318.1]
GT51
  HFS07_08325 (PbpC) [QQI46145.1]
  HFS07_20970 (MrcB) [QQI48430.1]
  HFS07_04820 (MtgA) [QQI45497.1]
  HFS07_03980 (MrcA) [QQI45339.1]
GT56
  HFS07_25295 [QQI49221.1]
GT73
  HFS07_02855 (WaaZ) [QQI45123.1]
GT83
  HFS07_09500 (ArnT) [QQI46358.1]
GT119
  HFS07_21290 (FtsW) [QQI48491.1]
  HFS07_18440 (MrdB) [QQI47974.1]
GT120
  HFS07_25290 (WzyE) [QQI49220.1]
GT121
  HFS07_02865 (RfaL) [QQI45125.1]
GTnc
  HFS07_18005 [QQI47898.1]
  HFS07_24150 [QQI49019.1]
CE8
  HFS07_17690 [QQI47846.1]
CE9
  HFS07_18220 (NagA) [QQI47939.1]
CE11
  HFS07_21255 (LpxC) [QQI48484.1]
CBM34+GH13
  HFS07_19575 (MalZ) [QQI48182.1]
CBM48+GH13
  HFS07_13940 (TreZ) [QQI47163.1]
  HFS07_03765 (GlgX) [QQI45297.1]
  HFS07_13950 (GlgX) [QQI47165.1]
  HFS07_03760 (GlgB) [QQI45296.1]
CBM50
  HFS07_06860 (NlpD) [QQI45883.1]
  HFS07_07520 (LysM) [QQI46004.1]
  HFS07_11900 (MepM) [QQI46793.1]
  HFS07_06285 [QQI45775.1]